Organism: Elizabethkingia meningoseptica. Proteins placed by automatic annotation (unreviewed entries).

Sub-pathway: CDP-diacylglycerol from sn-glycerol 3-phosphate
Step 3 of 3: phosphatidate cytidylyltransferase (EC 2.7.7.41). Genes: BMF97_11785 (A0A1V3U0R3)
  a 1,2-diacyl-sn-glycero-3-phosphate + CTP + H(+) = a CDP-1,2-diacyl-sn-glycerol + diphosphate [RHEA:16229]

Pathway: CDP-diacylglycerol biosynthesis (phospholipid metabolism) in Elizabethkingia meningoseptica.
